MapMan bin: Lipid metabolism > glycerolipid biosynthesis > cardiolipin > cardiolipin synthase
Species: Asparagus officinalis
Database: MapMan bin assignment (PLAZA 5.0)
Identifier: 5.2.8.1
Parent bin: Lipid metabolism > glycerolipid biosynthesis > cardiolipin

Genes assigned to this bin (1):
- evm.TU.AsparagusV1_07.3763.V1.1
